Pyridoxal 5'-phosphate salvage in Trichoderma simmonsii

Class: Cofactor metabolism. Proteins placed by automatic annotation (unreviewed entries).

Other members. Genes: H0G86_001151 (A0A8G0PEN5)
